Organism: Mus musculus (translated from human by orthology)

Regulation collected from pathway and interaction resources:
1. Phosphorylation at Ser51 by Cdk5 [KEA, PhosphoSite, REACH, Sparser; PMID 18054859, 18606847, 33318489]
2. Phosphorylation at Ser395 by Cdk5 [KEA, PhosphoSite, REACH, Sparser; PMID 18054859, 18606847, 33318489]

Target: Cask
Identifier: O70589
Protein name: Peripheral plasma membrane protein CASK